UDP-alpha-D-glucuronate biosynthesis in Thermobifida cellulosilytica TB100

Class: Nucleotide-sugar biosynthesis. Proteins placed by automatic annotation (unreviewed entries).

Sub-pathway: UDP-alpha-D-glucuronate from UDP-alpha-D-glucose
Step 1 of 1: UDP-glucose 6-dehydrogenase (EC 1.1.1.22). Genes: AC529_13225 (A0A147KG68)
  UDP-alpha-D-glucose + 2 NAD(+) + H2O = UDP-alpha-D-glucuronate + 2 NADH + 3 H(+) [RHEA:23596]
